Glyoxylate and dicarboxylate metabolism in Celeribacter marinus IMCC 12053
Subsystem of EMBL GEMs Celeribacter marinus IMCC 12053, a genome-scale metabolic model of Celeribacter marinus IMCC 12053. It holds 3 reactions and 6 genes.
The model file names no subsystems; reactions are grouped by the subsystem or pathway that their identifiers have in BiGG, VMH, KEGG or MetaCyc, so a group may be only a fragment of its pathway.

1. Glycolate oxidase, EC 1.1.3.15
   Glycolate + O2 → Glyoxylate + Hydrogen peroxide  (cytosol)
   Genes: WP_062216534.1 and WP_062216536.1 and WP_062216538.1

2. Glyoxylate oxidase
   Glyoxylate + H2O + Nicotinamide adenine dinucleotide → 2 H+ + Nicotinamide adenine dinucleotide - reduced + Oxalate  (cytosol)
   Genes: WP_062216523.1 or WP_062216802.1

3. Glycine oxidase, EC 1.4.3.19, 1.4.3.3
   Glycine + H2O + O2 → Glyoxylate + Hydrogen peroxide + Ammonium  (cytosol)
   Genes: WP_062221040.1